Protoheme biosynthesis in Massilia litorea

Class: Porphyrin-containing compound metabolism. Proteins placed by automatic annotation (unreviewed entries).

Sub-pathway: protoheme from protoporphyrin-IX
Step 1 of 1: protoporphyrin ferrochelatase (EC 4.98.1.1); coproporphyrin ferrochelatase (EC 4.99.1.9). Genes: hemH (LPB04_07885, A0A7L9U9S2)
  heme b + 2 H(+) = protoporphyrin IX + Fe(2+) [RHEA:22584]
  Fe-coproporphyrin III + 2 H(+) = coproporphyrin III + Fe(2+) [RHEA:49572]

Not placed at a step:
Other members. Genes: LPB04_21000 (A0A7L9U3A9)
